# Polyketide sugar unit biosynthesis - Neotabrizicola shimadae
KEGG pathway nsm00523
Organism: Neotabrizicola shimadae (Prokaryotes > Bacteria > Alphaproteobacteria > Neotabrizicola)
Derived from the reference map by orthology, which does not show that the pathway is active here.
Class: Metabolism > Metabolism of terpenoids and polyketides

## dTDP-L-Rha biosynthesis, Glc-1P => dTDP-L-Rha (module M00793, complete in this genome)
1. D-Glucose 1-phosphate => dTDP-glucose. dTTP + D-Glucose 1-phosphate <=> Diphosphate + dTDP-glucose (R02328, EC 2.7.7.24). Catalysed by glucose-1-phosphate thymidylyltransferase: rfbA (JO391_14895).
2. dTDP-glucose => dTDP-4-oxo-6-deoxy-D-glucose. dTDP-glucose <=> dTDP-4-oxo-6-deoxy-D-glucose + H2O (R06513, EC 4.2.1.46). Catalysed by dTDP-glucose 4,6-dehydratase: rfbB (JO391_14905).
3. dTDP-4-oxo-6-deoxy-D-glucose <=> dTDP-4-dehydro-beta-L-rhamnose (R06514, EC 5.1.3.13). Catalysed by dTDP-4-dehydrorhamnose 3,5-epimerase: rfbC (JO391_14910).
4. dTDP-4-dehydro-beta-L-rhamnose => dTDP-L-rhamnose. dTDP-L-rhamnose + NADP+ <=> dTDP-4-dehydro-beta-L-rhamnose + NADPH + H+ (R02777, EC 1.1.1.133). Catalysed by dTDP-4-dehydrorhamnose reductase: rfbD (JO391_14900).

## Modules complete in this genome
dTDP-L-Rha biosynthesis, Glc-1P => dTDP-L-Rha (M00793)
